Pyruvate metabolism - Plasmodium cynomolgi
KEGG pathway pcy00620
Organism: Plasmodium cynomolgi (Eukaryotes > Protists > Alveolates > Apicomplexans)
The steps and any description are KEGG's general ones. This genome's genes are matched to them by orthology.
Class: Metabolism > Carbohydrate metabolism

Reactions
Pyruvate + Thiamin diphosphate => 2-(alpha-Hydroxyethyl)thiamine diphosphate. Pyruvate + Thiamin diphosphate <=> 2-(alpha-Hydroxyethyl)thiamine diphosphate + CO2 (R00014, EC 1.2.4.1). Catalysed by pyruvate dehydrogenase E1 component subunit alpha: PCYB_093050; pyruvate dehydrogenase E1 component subunit beta: PCYB_126870.
2-(alpha-Hydroxyethyl)thiamine diphosphate + Enzyme N6-(lipoyl)lysine <=> [Dihydrolipoyllysine-residue acetyltransferase] S-acetyldihydrolipoyllysine + Thiamin diphosphate (R03270, EC 1.2.4.1). Catalysed by pyruvate dehydrogenase E1 component subunit alpha: PCYB_093050; pyruvate dehydrogenase E1 component subunit beta: PCYB_126870.
Enzyme N6-(dihydrolipoyl)lysine <=> Enzyme N6-(lipoyl)lysine. Enzyme N6-(dihydrolipoyl)lysine + NAD+ <=> Enzyme N6-(lipoyl)lysine + NADH + H+ (R07618, EC 1.8.1.4). Catalysed by dihydrolipoyl dehydrogenase: PCYB_052600, PCYB_145780.
Phosphoenolpyruvate => Oxaloacetate. Orthophosphate + Oxaloacetate <=> H2O + Phosphoenolpyruvate + CO2 (R00345, EC 4.1.1.31). Catalysed by phosphoenolpyruvate carboxylase: PCYB_133190.
Phosphoenolpyruvate => Pyruvate. ATP + Pyruvate <=> ADP + Phosphoenolpyruvate (R00200, EC 2.7.1.40). Catalysed by pyruvate kinase: PCYB_063070, PCYB_113120.
Acetyl phosphate => Acetate. Acetyl phosphate + H2O <=> Acetate + Orthophosphate (R00317, EC 3.6.1.7). Catalysed by acylphosphatase: PCYB_091780.
Acetate <=> Acetyl adenylate. ATP + Acetate <=> Diphosphate + Acetyl adenylate (R00316, EC 6.2.1.1). Catalysed by acetyl-CoA synthetase: PCYB_113020.
Acetyl adenylate <=> Acetyl-CoA. Acetyl adenylate + CoA <=> AMP + Acetyl-CoA (R00236, EC 6.2.1.1). Catalysed by acetyl-CoA synthetase: PCYB_113020.
Acetyl-CoA => Acetoacetyl-CoA. 2 Acetyl-CoA <=> CoA + Acetoacetyl-CoA (R00238, EC 2.3.1.9). Catalysed by acetyl-CoA C-acetyltransferase: PCYB_126420.
Acetyl-CoA => Malonyl-CoA. ATP + Acetyl-CoA + HCO3- <=> ADP + Orthophosphate + Malonyl-CoA (R00742, EC 6.4.1.2). Catalysed by acetyl-CoA carboxylase / biotin carboxylase 1: PCYB_124540.
Oxaloacetate <=> Phosphoenolpyruvate. ATP + Oxaloacetate <=> ADP + Phosphoenolpyruvate + CO2 (R00341, EC 4.1.1.49). Catalysed by phosphoenolpyruvate carboxykinase (ATP): PCYB_122090.
Phosphoenolpyruvate => Pyruvate. Nucleoside triphosphate + Pyruvate <=> NDP + Phosphoenolpyruvate (R02320, EC 2.7.1.40). Catalysed by pyruvate kinase: PCYB_063070, PCYB_113120.
(S)-Malate <=> Fumarate. (S)-Malate <=> Fumarate + H2O (R01082, EC 4.2.1.2). Catalysed by fumarate hydratase, class I: PCYB_073490.
(S)-Malate <=> Oxaloacetate. (S)-Malate + FAD <=> Oxaloacetate + FADH2 (R01257, EC 1.1.5.4). Catalysed by malate dehydrogenase (quinone): PCYB_114030.
(R)-S-Lactoylglutathione => (R)-Lactate. (R)-S-Lactoylglutathione + H2O <=> Glutathione + (R)-Lactate (R01736, EC 3.1.2.6). Catalysed by hydroxyacylglutathione hydrolase: PCYB_031410, PCYB_131420.
(R)-S-Lactoylglutathione <=> Methylglyoxal. (R)-S-Lactoylglutathione <=> Glutathione + Methylglyoxal (R02530, EC 4.4.1.5). Catalysed by lactoylglutathione lyase: PCYB_092000, PCYB_115170.

Compounds on the reference map, across all species
Pyruvate; Acetyl-CoA; Acetate; Oxaloacetate; Succinate; Formate; Thiamin diphosphate; Phosphoenolpyruvate; Malonyl-CoA; Acetaldehyde; Fumarate; (S)-Malate; (S)-Lactate; Acetyl phosphate; (R)-Lactate; Acetoacetyl-CoA; (S)-Lactaldehyde; Ethanol; Methylglyoxal; (R)-Lactaldehyde; (R)-2-Hydroxybutane-1,2,4-tricarboxylate; (R)-2-Ethylmalate; alpha-Isopropylmalate; Acetylenedicarboxylate; (R)-S-Lactoylglutathione; 2-Hydroxyethylenedicarboxylate; 2-(alpha-Hydroxyethyl)thiamine diphosphate; Acetyl adenylate; 2-Propylmalate; Enzyme N6-(lipoyl)lysine; Enzyme N6-(dihydrolipoyl)lysine; [Dihydrolipoyllysine-residue acetyltransferase] S-acetyldihydrolipoyllysine

Related pathways
Glycolysis / Gluconeogenesis; Citrate cycle (TCA cycle); Fatty acid biosynthesis; Alanine, aspartate and glutamate metabolism; Glycine, serine and threonine metabolism; Glyoxylate and dicarboxylate metabolism; Propanoate metabolism; Nicotinate and nicotinamide metabolism
